Organism: Sediminitomix flava. Proteins placed by automatic annotation (unreviewed entries).

Sub-pathway: NH(3) and pyruvate from L-alanine
Step 1 of 1: alanine dehydrogenase (EC 1.4.1.1). Genes: BC781_1011054 (A0A315ZHK5)
  L-alanine + NAD(+) + H2O = pyruvate + NH4(+) + NADH + H(+) [RHEA:18405]

Pathway: L-alanine degradation via dehydrogenase pathway (amino-acid degradation) in Sediminitomix flava.
